# Phosphotransferase system (PTS) - Mycolicibacterium madagascariense
KEGG pathway mmag02060
Organism: Mycolicibacterium madagascariense (Prokaryotes > Bacteria > Actinomycetota > Mycolicibacterium)
Genes are placed on KEGG's reference pathway by orthology. The organism may not use every step.
Class: Environmental Information Processing > Membrane transport

The phosphoenolpyruvate (PEP)-dependent phosphotransferase system (PTS) is a major mechanism used by bacteria for uptake of carbohydrates, particularly hexoses, hexitols, and disaccharides, where the source of energy is from PEP. The PTS consists of two general components, enzyme I (EI) and histidine phosphocarrier protein (HPr), and of membrane-bound sugar specific permeases (enzymes II). Each enzyme II (EII) complex consists of one or two hydrophobic integral membrane domains (domains C and D) and two hydrophilic domains (domains A and B). EII complexes may exist as distinct proteins or as a single multidomain protein. The PTS catalyzes the uptake of carbohydrates and their conversion into their respective phosphoesters during transport. There are four successive phosphoryl transfers in the PTS. Initial autophosphorylation of EI, using PEP as a substrate, is followed by transfer of the phosphoryl group from EI to HPr. EIIA catalyzes the self-phosphoryl transfer from HPr after which the phosphoryl group is transferred to histidine or cysteine residues of EIIB. The sugar is transported through the membrane-bound EIIC and is phosphorylated by the appropriate sugar-specific EIIB.

[Interactions and regulation (reference wiring, genes placed by orthology)]
* ptsI activates MMAD_53500 [ptsH] by phosphorylation.
* MMAD_53500 [ptsH] activates MMAD_17800 [crr] and MMAD_17790 [nagE] by phosphorylation.
* MMAD_17800 [crr] is linked to D-Glucose 6-phosphate (relation type not given).
* MMAD_17790 [nagE] is linked to N-Acetyl-D-glucosamine 6-phosphate (relation type not given).
* MMAD_17800 [crr] is linked to Maltose 6'-phosphate/D-Glucose 6-phosphate (relation type not given).
* MMAD_17800 [crr] is linked to Arbutin 6-phosphate/Salicin 6-phosphate/6-Phospho-beta-D-glucosyl-(1,4)-D-glucose (relation type not given).
* MMAD_17800 [crr] is linked to N-Acetylmuramic acid 6-phosphate (relation type not given).
* MMAD_17800 [crr] is linked to alpha,alpha'-Trehalose 6-phosphate (relation type not given).
* MMAD_53500 [ptsH] activates MMAD_53510 [fruA] by phosphorylation.
* D-Glucose is linked to MMAD_17800 [crr] (relation type not given).
* MMAD_53520 [fruK]/MMAD_10900 [fruK] is linked to beta-D-Fructose 1,6-bisphosphate (relation type not given).
* N-Acetyl-D-glucosamine is linked to MMAD_17790 [nagE] (relation type not given).
* Maltose/D-Glucose is linked to MMAD_17800 [crr] (relation type not given).
* Arbutin/Salicin/Cellobiose is linked to MMAD_17800 [crr] (relation type not given).
* alpha,alpha-Trehalose is linked to MMAD_17800 [crr] (relation type not given).
* N-Acetylmuramate is linked to MMAD_17800 [crr] (relation type not given).

[Genes]
* ptsI (MMAD_53540): phosphoenolpyruvate-protein phosphotransferase [K08483; EC 2.7.3.9]
* MMAD_53500: phosphocarrier protein HPr [K02784]
* MMAD_17800: PTS glucose transporter subunit IIA [K02777; EC 2.7.1.-]
* MMAD_17790: PTS glucose transporter subunit IIBC [K02804; EC 2.7.1.193]
* MMAD_53510: PTS lactose transporter subunit IIC [K02770; EC 2.7.1.202]
* MMAD_53520: 1-phosphofructokinase [K00882; EC 2.7.1.56]
* MMAD_10900: 1-phosphofructokinase [K00882; EC 2.7.1.56]
